Organism: Populus trichocarpa
Source: PlantGSEA

Genes (1):
Potri.012G115900

Gene set: KEGG_GLUTAMATE_N-ACETYLTRANSFERASE_/_AMINO-ACID_N-ACETYLTRANSFERASE
glutamate N-acetyltransferase / amino-acid N-acetyltransferase
